Coenzyme F0 biosynthesis in Nocardia speluncae

Class: Cofactor biosynthesis. Proteins placed by automatic annotation (unreviewed entries).

Member: 5-amino-6-(D-ribitylamino)uracil--L-tyrosine 4-hydroxyphenyl transferase (EC 2.5.1.147); 7,8-didemethyl-8-hydroxy-5-deazariboflavin synthase (EC 4.3.1.32). Genes: HGA13_13875 (A0A846XHH7)
  5-amino-6-(D-ribitylamino)uracil + L-tyrosine + S-adenosyl-L-methionine = 5-amino-5-(4-hydroxybenzyl)-6-(D-ribitylimino)-5,6-dihydrouracil + 2-iminoacetate + 5'-deoxyadenosine + L-methionine + H(+) [RHEA:55200]
  5-amino-5-(4-hydroxybenzyl)-6-(D-ribitylimino)-5,6-dihydrouracil + S-adenosyl-L-methionine = 7,8-didemethyl-8-hydroxy-5-deazariboflavin + 5'-deoxyadenosine + L-methionine + NH4(+) + H(+) [RHEA:55204]
